A KEGG organism pathway
Organism: Culex pipiens pallens (northern house mosquito) (Eukaryotes > Animals > Insects > Diptera)
Projected from a reference pathway through KEGG orthologs, so not all of it need apply to this organism.

[Reaction sequence 1]
1. Starch => D-Glucose 1-phosphate. Starch + Orthophosphate <=> Amylose + D-Glucose 1-phosphate (R02111, EC 2.4.1.1). Catalysed by glycogen phosphorylase: 120417533, 120412462; glycogen debranching enzyme: 120423932.
2. D-Glucose 1-phosphate <=> D-Glucose 6-phosphate (R08639, EC 5.4.2.2). Catalysed by phosphoglucomutase: Pgm1 (120424830).

[Reaction sequence 2 (genes listed for only part of it)]
1. D-Glucose 1-phosphate => UDP-glucose. UTP + D-Glucose 1-phosphate <=> Diphosphate + UDP-glucose (R00289, EC 2.7.7.9). Catalysed by UTP--glucose-1-phosphate uridylyltransferase: UGP (120419331).
2. UDP-glucose => Amylose. UDP-glucose + Amylose <=> UDP + Amylose (R00292, EC 2.4.1.11, 2.4.1.242). Catalysed by glycogenin: Gyg (120425495).
3. From the substrate of step 1: D-Glucose 1-phosphate => ADP-glucose. Reaction R00948. No gene is listed for this step.
4. ADP-glucose => Amylose. Reaction R02421. No gene is listed for this step.
5. Amylose <=> Starch (R02110, EC 2.4.1.18). Catalysed by 1,4-alpha-glucan branching enzyme: AGBE (120424388).

[Further reactions]
* D-Glucose => D-Glucose 6-phosphate. ATP + D-Glucose <=> ADP + D-Glucose 6-phosphate (R00299, EC 2.7.1.1). Catalysed by hexokinase: Hex-A (120423256).
* D-Glucose 6-phosphate => D-Glucose. D-Glucose 6-phosphate + H2O <=> D-Glucose + Orthophosphate (R00303, EC 3.1.3.9). Catalysed by glucose-6-phosphatase: G6P (120413137).
* alpha,alpha-Trehalose => D-Glucose. alpha,alpha-Trehalose + H2O <=> 2 D-Glucose (R00010, EC 3.2.1.28). Catalysed by alpha,alpha-trehalase: 120418459.
* D-Glucose 6-phosphate <=> D-Fructose 6-phosphate (R00771, EC 5.3.1.9). Catalysed by glucose-6-phosphate isomerase: 120416730, 128092850.
* UDP-glucose + D-Glucose 6-phosphate => alpha,alpha'-Trehalose 6-phosphate. UDP-glucose + alpha-D-Glucose 6-phosphate <=> UDP + alpha,alpha'-Trehalose 6-phosphate (R02737, EC 2.4.1.15). Catalysed by trehalose 6-phosphate synthase/phosphatase: Tps1 (120419461).
* alpha,alpha'-Trehalose 6-phosphate => alpha,alpha-Trehalose. alpha,alpha'-Trehalose 6-phosphate + H2O <=> alpha,alpha-Trehalose + Orthophosphate (R02778, EC 3.1.3.12). Catalysed by trehalose 6-phosphate phosphatase: 120419462; trehalose 6-phosphate synthase/phosphatase: Tps1.
* Starch <=> Dextrin + Maltose (R02112, EC 3.2.1.1). Catalysed by alpha-amylase: 120423702, 120423909, 120417736, 120428681, 120419665, 120419918, 120429653, 120431515, 120431996, 120432076, 120432086.
* Maltose => D-Glucose. Maltose + H2O <=> 2 D-Glucose (R00028, EC 3.2.1.20). Catalysed by alpha-glucosidase: 120416815, 120416905, 120417054, 120427141, 120427143, 120419082, 120422199, 120422200, 120422211, 120427140; lysosomal alpha-glucosidase: 120432378.
* Maltodextrin => Maltose. Maltodextrin + H2O <=> Maltose (R11262, EC 3.2.1.1). Catalysed by alpha-amylase: 120423702, 120423909, 120417736, 120428681, 120419665, 120419918, 120429653, 120431515, 120431996, 120432076, 120432086.
* Sucrose => D-Glucose + D-Fructose. Sucrose + H2O <=> D-Fructose + D-Glucose (R00801, EC 3.2.1.20). Catalysed by alpha-glucosidase: 120416815, 120416905, 120417054, 120427141, 120427143, 120419082, 120422199, 120422200, 120422211, 120427140; lysosomal alpha-glucosidase: 120432378.
* D-Fructose => D-Fructose 6-phosphate. ATP + D-Fructose <=> ADP + D-Fructose 6-phosphate (R00760, EC 2.7.1.1). Catalysed by hexokinase: Hex-A.

The pathway described above: Starch and sucrose metabolism - Culex pipiens pallens (northern house mosquito)
KEGG pathway cpii00500
Class: Metabolism > Carbohydrate metabolism

[Modules complete in this genome]
* Glycogen degradation, glycogen => glucose-6P (M00855)
